L-arginine degradation via ADI pathway in Nesterenkonia alkaliphila

Class: Amino-acid degradation. Proteins placed by automatic annotation (unreviewed entries).

Sub-pathway: carbamoyl phosphate from L-arginine
Step 1 of 2: arginine deiminase (EC 3.5.3.6). Genes: arcA (GNZ21_13680, A0A7K1ULP9)
  L-arginine + H2O = L-citrulline + NH4(+) [RHEA:19597]
